MapMan bin: Multi-process regulation > UPR (Unfolded Protein Response) signalling > S1P/S2P-bZIP17/28 pathway > transcription factor protease (S2P)
Species: Manihot esculenta
Database: MapMan bin assignment (MapMan store resource 540)
Identifier: 27.11.2.2
Parent bin: Multi-process regulation > UPR (Unfolded Protein Response) signalling > S1P/S2P-bZIP17/28 pathway

Genes assigned to this bin (1):
- LOC110606312 (membrane-bound transcription factor site-2 protease homolog)
